Organism: Spirodela intermedia. Proteins placed by automatic annotation (unreviewed entries).

Sub-pathway: XMP from IMP
Step 1 of 1: IMP dehydrogenase (EC 1.1.1.205). Genes: SI7747_10013039 (A0A7I8L2K0)
  IMP + NAD(+) + H2O = XMP + NADH + H(+) [RHEA:11708]

Pathway: XMP biosynthesis via de novo pathway (purine metabolism) in Spirodela intermedia.
